# Folate biosynthesis - Sutcliffiella horikoshii
KEGG pathway bhk00790
Organism: Sutcliffiella horikoshii (Prokaryotes > Bacteria > Bacilli > Sutcliffiella)
The steps and any description are KEGG's general ones. This genome's genes are matched to them by orthology.
Class: Metabolism > Metabolism of cofactors and vitamins

Tetrahydrofolate biosynthesis, GTP => THF (module M00126, complete in this genome):
Step 1: GTP => Formamidopyrimidine nucleoside triphosphate. GTP + H2O <=> Formamidopyrimidine nucleoside triphosphate (R00428, EC 3.5.4.16). Catalysed by GTP cyclohydrolase IA: B4U37_12840.
Step 2: Formamidopyrimidine nucleoside triphosphate => 2,5-Diaminopyrimidine nucleoside triphosphate. Formamidopyrimidine nucleoside triphosphate + H2O <=> 2,5-Diaminopyrimidine nucleoside triphosphate + Formate (R05046, EC 3.5.4.16). Catalysed by GTP cyclohydrolase IA: B4U37_12840.
Step 3: 2,5-Diaminopyrimidine nucleoside triphosphate <=> 2,5-Diamino-6-(5'-triphosphoryl-3',4'-trihydroxy-2'-oxopentyl)-amino-4-oxopyrimidine (R05048, EC 3.5.4.16). Catalysed by GTP cyclohydrolase IA: B4U37_12840.
Step 4: 2,5-Diamino-6-(5'-triphosphoryl-3',4'-trihydroxy-2'-oxopentyl)-amino-4-oxopyrimidine => 7,8-Dihydroneopterin 3'-triphosphate. 7,8-Dihydroneopterin 3'-triphosphate + H2O <=> 2,5-Diamino-6-(5'-triphosphoryl-3',4'-trihydroxy-2'-oxopentyl)-amino-4-oxopyrimidine (R04639, EC 3.5.4.16). Catalysed by GTP cyclohydrolase IA: B4U37_12840.
Step 5: 7,8-Dihydroneopterin 3'-triphosphate => Dihydroneopterin phosphate. Reaction R04638. No gene is listed for this step.
Step 6: Dihydroneopterin phosphate => 7,8-Dihydroneopterin. Reaction R04621. No gene is listed for this step.
- Alternative to steps 5-6: 7,8-Dihydroneopterin 3'-triphosphate => 7,8-Dihydroneopterin. 7,8-Dihydroneopterin 3'-triphosphate + 3 H2O <=> 7,8-Dihydroneopterin + 3 Orthophosphate (R04620, EC 3.1.3.1). Catalysed by alkaline phosphatase: B4U37_11065.
Step 7: 7,8-Dihydroneopterin => 6-(Hydroxymethyl)-7,8-dihydropterin. 7,8-Dihydroneopterin <=> Glycolaldehyde + 6-(Hydroxymethyl)-7,8-dihydropterin (R03504, EC 4.1.2.25). Catalysed by 7,8-dihydroneopterin aldolase/epimerase/oxygenase: B4U37_00450.
Step 8: 6-(Hydroxymethyl)-7,8-dihydropterin => 6-Hydroxymethyl-7,8-dihydropterin diphosphate. ATP + 6-(Hydroxymethyl)-7,8-dihydropterin <=> AMP + 6-Hydroxymethyl-7,8-dihydropterin diphosphate (R03503, EC 2.7.6.3). Catalysed by 2-amino-4-hydroxy-6-hydroxymethyldihydropteridine diphosphokinase: B4U37_00455.
Step 9: From the product of step 7: 6-(Hydroxymethyl)-7,8-dihydropterin => Dihydropteroate. 6-(Hydroxymethyl)-7,8-dihydropterin + 4-Aminobenzoate <=> Dihydropteroate + H2O (R03066, EC 2.5.1.15). Catalysed by dihydropteroate synthase: B4U37_00445.
Step 10: From the product of step 8: 6-Hydroxymethyl-7,8-dihydropterin diphosphate => Dihydropteroate. 6-Hydroxymethyl-7,8-dihydropterin diphosphate + 4-Aminobenzoate <=> Diphosphate + Dihydropteroate (R03067, EC 2.5.1.15). Catalysed by dihydropteroate synthase: B4U37_00445.
Step 11: Dihydropteroate => Dihydrofolate. ATP + Dihydropteroate + L-Glutamate <=> ADP + Orthophosphate + Dihydrofolate (R02237, EC 6.3.2.12, 6.3.2.17). Catalysed by dihydrofolate synthase / folylpolyglutamate synthase: B4U37_16090, B4U37_16115.
Step 12: Dihydrofolate <=> Tetrahydrofolate. Tetrahydrofolate + NAD+ <=> Dihydrofolate + NADH + H+ (R00936, EC 1.5.1.3). Catalysed by dihydrofolate reductase: B4U37_12225. Alternatively: Tetrahydrofolate + NADP+ <=> Dihydrofolate + NADPH + H+ (R00939, EC 1.5.1.3). Catalysed by dihydrofolate reductase: B4U37_12225.

PreQ1 biosynthesis, GTP => 7-Aminomethyl-7-deazaguanine (module M00988, complete in this genome):
Step 1: GTP => Formamidopyrimidine nucleoside triphosphate. Reaction R00428 (B4U37_12840), as in step 1 of module M00126.
Step 2: Formamidopyrimidine nucleoside triphosphate => 2,5-Diaminopyrimidine nucleoside triphosphate. Reaction R05046 (B4U37_12840), as in step 2 of module M00126.
Step 3: 2,5-Diaminopyrimidine nucleoside triphosphate => 2,5-Diamino-6-(5'-triphosphoryl-3',4'-trihydroxy-2'-oxopentyl)-amino-4-oxopyrimidine. Reaction R05048 (B4U37_12840), as in step 3 of module M00126.
Step 4: 2,5-Diamino-6-(5'-triphosphoryl-3',4'-trihydroxy-2'-oxopentyl)-amino-4-oxopyrimidine => 7,8-Dihydroneopterin 3'-triphosphate. Reaction R04639 (B4U37_12840), as in step 4 of module M00126.
Step 5: 7,8-Dihydroneopterin 3'-triphosphate => 6-Carboxy-5,6,7,8-tetrahydropterin. 7,8-Dihydroneopterin 3'-triphosphate + H2O <=> 6-Carboxy-5,6,7,8-tetrahydropterin + Acetaldehyde + Triphosphate (R09959, EC 4.1.2.50). Catalysed by 6-pyruvoyltetrahydropterin/6-carboxytetrahydropterin synthase: B4U37_07945.
Step 6: 6-Carboxy-5,6,7,8-tetrahydropterin => 7-Carboxy-7-carbaguanine. 6-Carboxy-5,6,7,8-tetrahydropterin <=> 7-Carboxy-7-carbaguanine + Ammonia (R10002, EC 4.3.99.3). Catalysed by 7-carboxy-7-deazaguanine synthase: B4U37_07950.
Step 7: 7-Carboxy-7-carbaguanine => 7-Cyano-7-carbaguanine. 2 ATP + Ammonia + 7-Carboxy-7-carbaguanine <=> 2 AMP + 2 Diphosphate + 7-Cyano-7-carbaguanine (R09978, EC 6.3.4.20). Catalysed by 7-cyano-7-deazaguanine synthase: B4U37_07940.
Step 8: 7-Cyano-7-carbaguanine => 7-Aminomethyl-7-carbaguanine. 7-Aminomethyl-7-carbaguanine + 2 NADP+ <=> 7-Cyano-7-carbaguanine + 2 NADPH + 2 H+ (R07605, EC 1.7.1.13). Catalysed by 7-cyano-7-deazaguanine reductase: B4U37_07955.

Further reactions:
- GTP => 2,5-Diamino-6-(5-phospho-D-ribosylamino)pyrimidin-4(3H)-one. GTP + 4 H2O <=> Formate + 2,5-Diamino-6-(5-phospho-D-ribosylamino)pyrimidin-4(3H)-one + 2 Orthophosphate (R00425, EC 3.5.4.25). Catalysed by 3,4-dihydroxy 2-butanone 4-phosphate synthase / GTP cyclohydrolase II: B4U37_13150.
- 7,8-Dihydroneopterin 3'-triphosphate => 6-Pyruvoyltetrahydropterin. 7,8-Dihydroneopterin 3'-triphosphate <=> 6-Pyruvoyltetrahydropterin + Triphosphate (R04286, EC 4.2.3.12). Catalysed by 6-pyruvoyltetrahydropterin/6-carboxytetrahydropterin synthase: B4U37_07945.
- 7,8-Dihydroneopterin => 7,8-Dihydroxanthopterin. 7,8-Dihydroneopterin + Oxygen <=> 7,8-Dihydroxanthopterin + Formate + Glycolaldehyde (R11037, EC 1.13.11.81). Catalysed by 7,8-dihydroneopterin aldolase/epimerase/oxygenase: B4U37_00450.
- 7,8-Dihydroneopterin <=> 7,8-Dihydromonapterin (R11073, EC 5.1.99.8). Catalysed by 7,8-dihydroneopterin aldolase/epimerase/oxygenase: B4U37_00450.
- Dihydrofolate <=> Folate. Dihydrofolate + NAD+ <=> Folate + NADH + H+ (R02235, EC 1.5.1.3). Catalysed by dihydrofolate reductase: B4U37_12225.
- Folate => Tetrahydrofolate. Tetrahydrofolate + 2 NAD+ <=> Folate + 2 NADH + 2 H+ (R00937, EC 1.5.1.3). Catalysed by dihydrofolate reductase: B4U37_12225.
- Tetrahydrofolate <=> THF-L-glutamate. ATP + Tetrahydrofolate + L-Glutamate <=> ADP + Orthophosphate + THF-L-glutamate (R00942, EC 6.3.2.17). Catalysed by dihydrofolate synthase / folylpolyglutamate synthase: B4U37_16090, B4U37_16115.
- Folate => Tetrahydrofolate. Tetrahydrofolate + 2 NADP+ <=> Folate + 2 NADPH + 2 H+ (R00940, EC 1.5.1.3). Catalysed by dihydrofolate reductase: B4U37_12225.
- Dihydrofolate <=> Folate. Dihydrofolate + NADP+ <=> Folate + NADPH + H+ (R02236, EC 1.5.1.3). Catalysed by dihydrofolate reductase: B4U37_12225.
- 7,8-Dihydrobiopterin => Tetrahydrobiopterin. Tetrahydrobiopterin + NADP+ <=> 7,8-Dihydrobiopterin + NADPH + H+ (R11765, EC 1.5.1.3). Catalysed by dihydrofolate reductase: B4U37_12225.
- 4-Amino-4-deoxychorismate => 4-Aminobenzoate. 4-Amino-4-deoxychorismate <=> 4-Aminobenzoate + Pyruvate (R05553, EC 4.1.3.38). Catalysed by 4-amino-4-deoxychorismate lyase: B4U37_00440.
- Chorismate => 4-Amino-4-deoxychorismate. Chorismate + 2 L-Glutamine + H2O <=> 4-Amino-4-deoxychorismate + 2 L-Glutamate + Ammonia (R12939, EC 2.6.1.123). Catalysed by 4-amino-4-deoxychorismate synthase (2-amino-4-deoxychorismate-forming) component II: B4U37_00435; 4-amino-4-deoxychorismate synthase (2-amino-4-deoxychorismate-forming) component I: B4U37_00430.
- THF-polyglutamate <=> THF-polyglutamate. ATP + THF-polyglutamate(n) + L-Glutamate <=> ADP + Orthophosphate + THF-polyglutamate(n+1) (R04241, EC 6.3.2.17). Catalysed by dihydrofolate synthase / folylpolyglutamate synthase: B4U37_16090, B4U37_16115.

Modules complete in this genome:
- Tetrahydrofolate biosynthesis, GTP => THF (M00126)
- PreQ1 biosynthesis, GTP => 7-Aminomethyl-7-deazaguanine (M00988)
